XP+001053507
Organism: Rattus norvegicus (translated from human by orthology)
Identifier: XP_001053507

Regulation collected from pathway and interaction resources:
Phosphorylation at Ser49 by Cdk2 [HPRD, PhosphoSite, phosphoELM]